Riboflavin/FAD biosynthesis in Aciduliprofundum boonei T469

Genome GCF_000025665.1 (Thermoplasmatota); 7 of 12 orthologous groups present.

- ArfB, 2-amino-5-formylamino-6-ribosylaminopyrimidin-4-one 5'-monophosphate deformylase (COG1402; EC 3.5.1.102): ABOO_RS00835 (WP_008084816.1, 239 aa)
- RibD2, 5-amino-6-(5-phosphoribosylamino)uracil reductase (COG1985; EC 1.1.1.193): ABOO_RS02100 (WP_008081993.1, 217 aa)
- RibB, 3,4-dihydroxy-2-butanone 4-phosphate synthase (COG0108; EC 4.1.99.12): ABOO_RS03745 (WP_008082573.1, 223 aa)
- RibE, 6,7-dimethyl-8-ribityllumazine synthase (COG0054; EC 2.5.1.78): ABOO_RS03730 (WP_008082652.1, 139 aa)
- RibCA, Archaeal riboflavin synthase (COG1731; EC 2.5.1.9): ABOO_RS03735 (WP_012997218.1, 161 aa)
- RifK, Archaeal riboflavin kinase (COG1339; EC 2.7.1.161): ABOO_RS05660 (WP_008085838.1, 219 aa)
- RibL, FAD synthase (COG0615; EC 2.7.7.2): ABOO_RS03740 (WP_008082530.1, 149 aa)
Not found in this genome: ribA (COG0807), gch3 (COG2429), RibD1 (COG0117), RibC (COG0307), RibF1 (COG0196)
